A KEGG organism pathway
Organism: Paracoccus sp. Arc7-R13 (Prokaryotes > Bacteria > Alphaproteobacteria > Paracoccus)
Genes are placed on KEGG's reference pathway by orthology. The organism may not use every step.

Reaction sequence 1
1. beta-D-Glucose 6-phosphate => D-Glucono-1,5-lactone 6-phosphate. beta-D-Glucose 6-phosphate + NADP+ <=> D-Glucono-1,5-lactone 6-phosphate + NADPH + H+ (R02736, EC 1.1.1.363, 1.1.1.49). Catalysed by glucose-6-phosphate 1-dehydrogenase: zwf (EOJ32_08390). Alternatively: beta-D-Glucose 6-phosphate + NAD+ <=> D-Glucono-1,5-lactone 6-phosphate + NADH + H+ (R10907, EC 1.1.1.363). Catalysed by glucose-6-phosphate 1-dehydrogenase: zwf.
2. D-Glucono-1,5-lactone 6-phosphate => 6-Phospho-D-gluconate. D-Glucono-1,5-lactone 6-phosphate + H2O <=> 6-Phospho-D-gluconate (R02035, EC 3.1.1.31). Catalysed by 6-phosphogluconolactonase: pgl (EOJ32_08395).
3. 6-Phospho-D-gluconate => D-Ribulose 5-phosphate. 6-Phospho-D-gluconate + NADP+ <=> D-Ribulose 5-phosphate + CO2 + NADPH + H+ (R01528, EC 1.1.1.44). Catalysed by 6-phosphogluconate dehydrogenase: gndA (EOJ32_12925). Alternatively: 6-Phospho-D-gluconate + NAD+ <=> D-Ribulose 5-phosphate + CO2 + NADH + H+ (R10221, EC 1.1.1.343). Catalysed by 6-phosphogluconate dehydrogenase: gndA.
4. D-Ribulose 5-phosphate <=> D-Xylulose 5-phosphate (R01529, EC 5.1.3.1). Catalysed by ribulose-phosphate 3-epimerase: EOJ32_02600.
5. From the product of step 3: D-Ribulose 5-phosphate <=> D-Ribose 5-phosphate. D-Ribose 5-phosphate <=> D-Ribulose 5-phosphate (R01056, EC 5.3.1.6). Catalysed by ribose 5-phosphate isomerase A: rpiA (EOJ32_12845).
6. D-Ribose 5-phosphate + D-Xylulose 5-phosphate <=> Sedoheptulose 7-phosphate + D-Glyceraldehyde 3-phosphate. Sedoheptulose 7-phosphate + D-Glyceraldehyde 3-phosphate <=> D-Ribose 5-phosphate + D-Xylulose 5-phosphate (R01641, EC 2.2.1.1). Catalysed by transketolase: tkt (EOJ32_06620), tkt (EOJ32_08435).
7. Sedoheptulose 7-phosphate + D-Glyceraldehyde 3-phosphate <=> D-Erythrose 4-phosphate + D-Fructose 6-phosphate (R08575, EC 2.2.1.2). Catalysed by transaldolase: fsa (EOJ32_03795).
8. D-Erythrose 4-phosphate + D-Xylulose 5-phosphate <=> D-Fructose 6-phosphate + D-Glyceraldehyde 3-phosphate. D-Fructose 6-phosphate + D-Glyceraldehyde 3-phosphate <=> D-Erythrose 4-phosphate + D-Xylulose 5-phosphate (R01067, EC 2.2.1.1). Catalysed by transketolase: tkt.
9. D-Fructose 6-phosphate <=> alpha-D-Glucose 6-phosphate. alpha-D-Glucose 6-phosphate <=> D-Fructose 6-phosphate (R13199, EC 5.3.1.9). Catalysed by glucose-6-phosphate isomerase: EOJ32_08400.
10. alpha-D-Glucose 6-phosphate <=> beta-D-Glucose 6-phosphate (R02739, EC 5.3.1.9). Catalysed by glucose-6-phosphate isomerase: EOJ32_08400.

Reaction sequence 2
1. beta-D-Glucose 6-phosphate => D-Glucono-1,5-lactone 6-phosphate. Reaction R02736 (zwf), as in step 1 of reaction sequence 1.
2. D-Glucono-1,5-lactone 6-phosphate => 6-Phospho-D-gluconate. Reaction R02035 (pgl), as in step 2 of reaction sequence 1.
3. 6-Phospho-D-gluconate => 2-Dehydro-3-deoxy-6-phospho-D-gluconate. 6-Phospho-D-gluconate <=> 2-Dehydro-3-deoxy-6-phospho-D-gluconate + H2O (R02036, EC 4.2.1.12). Catalysed by phosphogluconate dehydratase: EOJ32_08375.
4. 2-Dehydro-3-deoxy-6-phospho-D-gluconate <=> D-Glyceraldehyde 3-phosphate + Pyruvate (R05605, EC 4.1.2.14). Catalysed by 2-dehydro-3-deoxyphosphogluconate aldolase / (4S)-4-hydroxy-2-oxoglutarate aldolase: eda (EOJ32_14175).

Reaction sequence 3 (genes listed for only part of it)
1. D-Ribulose 5-phosphate + Formaldehyde <=> D-arabino-Hex-3-ulose 6-phosphate. Reaction R05338. No gene is listed for this step.
2. D-arabino-Hex-3-ulose 6-phosphate <=> D-Fructose 6-phosphate. Reaction R05339. No gene is listed for this step.
3. D-Fructose 6-phosphate => D-Fructose 1,6-bisphosphate. ATP + D-Fructose 6-phosphate <=> ADP + D-Fructose 1,6-bisphosphate (R00756, EC 2.7.1.11). Catalysed by 6-phosphofructokinase 2: EOJ32_04555.
4. D-Fructose 1,6-bisphosphate <=> D-Glyceraldehyde 3-phosphate. D-Fructose 1,6-bisphosphate <=> Glycerone phosphate + D-Glyceraldehyde 3-phosphate (R01068, EC 4.1.2.13). Catalysed by fructose-bisphosphate aldolase, class II: EOJ32_06645; fructose-bisphosphate aldolase, class I: EOJ32_11140.

Further reactions
D-Ribose 5-phosphate <=> 5-Phospho-alpha-D-ribose 1-diphosphate. ATP + D-Ribose 5-phosphate <=> AMP + 5-Phospho-alpha-D-ribose 1-diphosphate (R01049, EC 2.7.6.1). Catalysed by ribose-phosphate pyrophosphokinase: EOJ32_14195.
2-Dehydro-3-deoxy-D-gluconate => 2-Dehydro-3-deoxy-6-phospho-D-gluconate. ATP + 2-Dehydro-3-deoxy-D-gluconate <=> ADP + 2-Dehydro-3-deoxy-6-phospho-D-gluconate (R01541, EC 2.7.1.45). Catalysed by 2-dehydro-3-deoxygluconokinase: EOJ32_12265.
D-Fructose 1,6-bisphosphate => D-Fructose 6-phosphate. D-Fructose 1,6-bisphosphate + H2O <=> D-Fructose 6-phosphate + Orthophosphate (R00762, EC 3.1.3.11). Catalysed by fructose-1,6-bisphosphatase I: EOJ32_02625, EOJ32_06640; fructose-1,6-bisphosphatase II / sedoheptulose-1,7-bisphosphatase: glpX (EOJ32_05120).
alpha-D-Glucose 6-phosphate <=> beta-D-Fructose 6-phosphate (R02740, EC 5.3.1.9). Catalysed by glucose-6-phosphate isomerase: EOJ32_08400.
D-Gluconic acid => 6-Phospho-D-gluconate. ATP + D-Gluconic acid <=> ADP + 6-Phospho-D-gluconate (R01737, EC 2.7.1.12). Catalysed by gluconokinase: EOJ32_14655.
D-Glycerate => 2-Phospho-D-glycerate. D-Glycerate + ATP <=> 2-Phospho-D-glycerate + ADP (R08572, EC 2.7.1.165). Catalysed by glycerate 2-kinase: EOJ32_12320.
D-Ribose <=> D-Ribose 5-phosphate. ATP + D-Ribose <=> ADP + D-Ribose 5-phosphate (R01051, EC 2.7.1.15). Catalysed by ribokinase: EOJ32_01560, EOJ32_18065.
alpha-D-Ribose 1-phosphate <=> D-Ribose 5-phosphate (R01057, EC 5.4.2.7). Catalysed by phosphopentomutase: EOJ32_09410.
2-Deoxy-D-ribose 1-phosphate <=> 2-Deoxy-D-ribose 5-phosphate (R02749, EC 5.4.2.7). Catalysed by phosphopentomutase: EOJ32_09410.
2-Deoxy-D-ribose 5-phosphate <=> D-Glyceraldehyde 3-phosphate. 2-Deoxy-D-ribose 5-phosphate <=> D-Glyceraldehyde 3-phosphate + Acetaldehyde (R01066, EC 4.1.2.4). Catalysed by deoxyribose-phosphate aldolase: deoC (EOJ32_15200).
Deoxyribose <=> 2-Deoxy-D-ribose 5-phosphate. 2-Deoxy-D-ribose 5-phosphate + ADP <=> Deoxyribose + ATP (R02750, EC 2.7.1.15). Catalysed by ribokinase: EOJ32_01560, EOJ32_18065.
D-Ribose 1,5-bisphosphate => 5-Phospho-alpha-D-ribose 1-diphosphate. D-Ribose 1,5-bisphosphate + ATP <=> 5-Phospho-alpha-D-ribose 1-diphosphate + ADP (R06836, EC 2.7.4.23). Catalysed by ribose 1,5-bisphosphokinase: phnN (EOJ32_13970).

The pathway described above: Pentose phosphate pathway - Paracoccus sp. Arc7-R13
KEGG pathway parr00030
Class: Metabolism > Carbohydrate metabolism

Modules complete in this genome
Glucuronate degradation, glucuronate => pyruvate + glyceraldehyde-3P (M00061)
Pentose phosphate pathway (Pentose phosphate cycle) (M00004)
PRPP biosynthesis, ribose-5P => PRPP (M00005)
Pentose phosphate pathway, oxidative phase, glucose-6P => ribulose-5P (M00006)
Pentose phosphate pathway, non-oxidative phase, fructose-6P => ribose-5P (M00007)
Entner-Doudoroff pathway, glucose-6P => glyceraldehyde-3P + pyruvate (M00008)
